Regulon: Medtr1g024025 targets
Species: Medicago truncatula
Database: PlantRegMap
Method: promoter motif matches that lie in conserved elements or pass the FunTFBS conservation filter

Targets with a functional binding site (FunTFBS) (13):
Medtr4g056480, Medtr7g083590, Medtr5g086310, Medtr2g099980, Medtr4g059630, Medtr1g019440, Medtr7g089560, Medtr7g069850, Medtr5g016320, Medtr1g014790, Medtr7g117695, Medtr2g034330, Medtr1g063170

Targets with a motif in a conserved element (68):
Medtr0082s0030, Medtr0511s0010, Medtr1g036410, Medtr1g050442, Medtr1g054600, Medtr1g054675, Medtr1g058280, Medtr1g067140, Medtr1g070435, Medtr1g077240, Medtr1g080860, Medtr1g102430, Medtr2g015330, Medtr2g023110, Medtr2g023120, Medtr2g032020, Medtr2g033835, Medtr2g037810, Medtr2g081250, Medtr2g089210, Medtr2g093685, Medtr3g071300, Medtr3g084270, Medtr3g085830, Medtr3g095190,
Medtr3g102120, Medtr3g109820, Medtr3g113030, Medtr4g010160, Medtr4g013220, Medtr4g025410, Medtr4g048320, Medtr4g061270, Medtr4g070305, Medtr4g070310, Medtr4g082860, Medtr4g091430, Medtr4g113360, Medtr4g123670, Medtr4g124450, Medtr4g132967, Medtr5g020510, Medtr5g035150, Medtr5g067010, Medtr5g069660, Medtr5g088430, Medtr5g097170, Medtr6g018620, Medtr6g024145, Medtr6g033000,
Medtr7g011440, Medtr7g016660, Medtr7g056360, Medtr7g085080, Medtr7g085410, Medtr7g087610, Medtr7g100500, Medtr7g102070, Medtr7g102120, Medtr7g109230, Medtr8g007595, Medtr8g009950, Medtr8g018020, Medtr8g089730, Medtr8g091470, Medtr8g092580, Medtr8g461040, Medtr8g471120
